# Fatty acid biosynthesis - Eumetopias jubatus (Steller sea lion)
KEGG pathway eju00061
Organism: Eumetopias jubatus (Steller sea lion) (Eukaryotes > Animals > Mammals > Carnivora)
Projected from a reference pathway through KEGG orthologs, so not all of it need apply to this organism.
Class: Metabolism > Lipid metabolism

Fatty acid biosynthesis, elongation (module M00083, complete in this genome):
1. Acetyl-[acyl-carrier protein] + Malonyl-[acyl-carrier protein] => Acetoacetyl-[acp]. Acetyl-[acyl-carrier protein] + Malonyl-[acyl-carrier protein] <=> Acetoacetyl-[acp] + CO2 + Acyl-carrier protein (R04355, EC 2.3.1.179, 2.3.1.85). Catalysed by fatty acid synthase, animal type: FASN (114216135); 3-oxoacyl-[acyl-carrier-protein] synthase II: OXSM (114205713).
2. Acetoacetyl-[acp] <=> (3R)-3-Hydroxybutanoyl-[acyl-carrier protein]. (3R)-3-Hydroxybutanoyl-[acyl-carrier protein] + NADP+ <=> Acetoacetyl-[acp] + NADPH + H+ (R04533, EC 2.3.1.85, 1.1.1.-). Catalysed by fatty acid synthase, animal type: FASN; carbonyl reductase 4 / 3-oxoacyl-[acyl-carrier protein] reductase beta subunit: CBR4 (114210197).
3. (3R)-3-Hydroxybutanoyl-[acyl-carrier protein] <=> But-2-enoyl-[acyl-carrier protein]. (3R)-3-Hydroxybutanoyl-[acyl-carrier protein] <=> But-2-enoyl-[acyl-carrier protein] + H2O (R04428, EC 2.3.1.85, 4.2.1.-). Catalysed by fatty acid synthase, animal type: FASN; 3-hydroxyacyl-thioester dehydratase, animal type: HTD2 (114214683).
4. But-2-enoyl-[acyl-carrier protein] <=> Butyryl-[acp]. Butyryl-[acp] + NADP+ <=> But-2-enoyl-[acyl-carrier protein] + NADPH + H+ (R04430, EC 2.3.1.85, 1.3.1.-). Catalysed by fatty acid synthase, animal type: FASN; mitochondrial enoyl-[acyl-carrier protein] reductase / trans-2-enoyl-CoA reductase: MECR (114217199).
5. Butyryl-[acp] + Malonyl-[acyl-carrier protein] => 3-Oxohexanoyl-[acp]. Butyryl-[acp] + Malonyl-[acyl-carrier protein] <=> 3-Oxohexanoyl-[acp] + CO2 + Acyl-carrier protein (R04952, EC 2.3.1.179, 2.3.1.85). Catalysed by fatty acid synthase, animal type: FASN; 3-oxoacyl-[acyl-carrier-protein] synthase II: OXSM.
6. 3-Oxohexanoyl-[acp] <=> (3R)-3-Hydroxyhexanoyl-[acyl-carrier protein]. (3R)-3-Hydroxyhexanoyl-[acyl-carrier protein] + NADP+ <=> 3-Oxohexanoyl-[acp] + NADPH + H+ (R04953, EC 2.3.1.85, 1.1.1.-). Catalysed by fatty acid synthase, animal type: FASN; carbonyl reductase 4 / 3-oxoacyl-[acyl-carrier protein] reductase beta subunit: CBR4.
7. (3R)-3-Hydroxyhexanoyl-[acyl-carrier protein] <=> trans-Hex-2-enoyl-[acp]. (3R)-3-Hydroxyhexanoyl-[acyl-carrier protein] <=> trans-Hex-2-enoyl-[acp] + H2O (R04954, EC 2.3.1.85, 4.2.1.-). Catalysed by fatty acid synthase, animal type: FASN; 3-hydroxyacyl-thioester dehydratase, animal type: HTD2.
8. trans-Hex-2-enoyl-[acp] <=> Hexanoyl-[acp]. Hexanoyl-[acp] + NADP+ <=> trans-Hex-2-enoyl-[acp] + NADPH + H+ (R04956, EC 2.3.1.85, 1.3.1.-). Catalysed by fatty acid synthase, animal type: FASN; mitochondrial enoyl-[acyl-carrier protein] reductase / trans-2-enoyl-CoA reductase: MECR.
9. Hexanoyl-[acp] + Malonyl-[acyl-carrier protein] => 3-Oxooctanoyl-[acp]. Hexanoyl-[acp] + Malonyl-[acyl-carrier protein] <=> 3-Oxooctanoyl-[acp] + CO2 + Acyl-carrier protein (R04957, EC 2.3.1.179, 2.3.1.85). Catalysed by fatty acid synthase, animal type: FASN; 3-oxoacyl-[acyl-carrier-protein] synthase II: OXSM.
10. 3-Oxooctanoyl-[acp] <=> (3R)-3-Hydroxyoctanoyl-[acyl-carrier protein]. (3R)-3-Hydroxyoctanoyl-[acyl-carrier protein] + NADP+ <=> 3-Oxooctanoyl-[acp] + NADPH + H+ (R04536, EC 2.3.1.85, 1.1.1.-). Catalysed by fatty acid synthase, animal type: FASN; carbonyl reductase 4 / 3-oxoacyl-[acyl-carrier protein] reductase beta subunit: CBR4.
11. (3R)-3-Hydroxyoctanoyl-[acyl-carrier protein] <=> trans-Oct-2-enoyl-[acp]. (3R)-3-Hydroxyoctanoyl-[acyl-carrier protein] <=> trans-Oct-2-enoyl-[acp] + H2O (R04537, EC 2.3.1.85, 4.2.1.-). Catalysed by fatty acid synthase, animal type: FASN; 3-hydroxyacyl-thioester dehydratase, animal type: HTD2.
12. trans-Oct-2-enoyl-[acp] <=> Octanoyl-[acp]. Octanoyl-[acp] + NADP+ <=> trans-Oct-2-enoyl-[acp] + NADPH + H+ (R04959, EC 2.3.1.85, 1.3.1.-). Catalysed by fatty acid synthase, animal type: FASN; mitochondrial enoyl-[acyl-carrier protein] reductase / trans-2-enoyl-CoA reductase: MECR.
13. Octanoyl-[acp] + Malonyl-[acyl-carrier protein] => 3-Oxodecanoyl-[acp]. Octanoyl-[acp] + Malonyl-[acyl-carrier protein] <=> 3-Oxodecanoyl-[acp] + CO2 + Acyl-carrier protein (R04960, EC 2.3.1.179, 2.3.1.85). Catalysed by fatty acid synthase, animal type: FASN; 3-oxoacyl-[acyl-carrier-protein] synthase II: OXSM.
14. 3-Oxodecanoyl-[acp] <=> (3R)-3-Hydroxydecanoyl-[acyl-carrier protein]. (3R)-3-Hydroxydecanoyl-[acyl-carrier protein] + NADP+ <=> 3-Oxodecanoyl-[acp] + NADPH (R04534, EC 2.3.1.85, 1.1.1.-). Catalysed by fatty acid synthase, animal type: FASN; carbonyl reductase 4 / 3-oxoacyl-[acyl-carrier protein] reductase beta subunit: CBR4.
15. (3R)-3-Hydroxydecanoyl-[acyl-carrier protein] <=> trans-Dec-2-enoyl-[acp]. (3R)-3-Hydroxydecanoyl-[acyl-carrier protein] <=> trans-Dec-2-enoyl-[acp] + H2O (R04535, EC 2.3.1.85, 4.2.1.-). Catalysed by fatty acid synthase, animal type: FASN; 3-hydroxyacyl-thioester dehydratase, animal type: HTD2.
16. trans-Dec-2-enoyl-[acp] <=> Decanoyl-[acp]. Decanoyl-[acp] + NADP+ <=> trans-Dec-2-enoyl-[acp] + NADPH + H+ (R04962, EC 2.3.1.85, 1.3.1.-). Catalysed by fatty acid synthase, animal type: FASN; mitochondrial enoyl-[acyl-carrier protein] reductase / trans-2-enoyl-CoA reductase: MECR.
17. Decanoyl-[acp] + Malonyl-[acyl-carrier protein] => 3-Oxododecanoyl-[acp]. Decanoyl-[acp] + Malonyl-[acyl-carrier protein] <=> 3-Oxododecanoyl-[acp] + CO2 + Acyl-carrier protein (R04963, EC 2.3.1.179, 2.3.1.85). Catalysed by fatty acid synthase, animal type: FASN; 3-oxoacyl-[acyl-carrier-protein] synthase II: OXSM.
18. 3-Oxododecanoyl-[acp] <=> (3R)-3-Hydroxydodecanoyl-[acyl-carrier protein]. (3R)-3-Hydroxydodecanoyl-[acyl-carrier protein] + NADP+ <=> 3-Oxododecanoyl-[acp] + NADPH + H+ (R04964, EC 2.3.1.85, 1.1.1.-). Catalysed by fatty acid synthase, animal type: FASN; carbonyl reductase 4 / 3-oxoacyl-[acyl-carrier protein] reductase beta subunit: CBR4.
19. (3R)-3-Hydroxydodecanoyl-[acyl-carrier protein] <=> trans-Dodec-2-enoyl-[acp]. (3R)-3-Hydroxydodecanoyl-[acyl-carrier protein] <=> trans-Dodec-2-enoyl-[acp] + H2O (R04965, EC 2.3.1.85, 4.2.1.-). Catalysed by fatty acid synthase, animal type: FASN; 3-hydroxyacyl-thioester dehydratase, animal type: HTD2.
20. trans-Dodec-2-enoyl-[acp] <=> Dodecanoyl-[acyl-carrier protein]. Dodecanoyl-[acyl-carrier protein] + NADP+ <=> trans-Dodec-2-enoyl-[acp] + NADPH + H+ (R04725, EC 2.3.1.85, 1.3.1.-). Catalysed by fatty acid synthase, animal type: FASN; mitochondrial enoyl-[acyl-carrier protein] reductase / trans-2-enoyl-CoA reductase: MECR.
21. Dodecanoyl-[acyl-carrier protein] + Malonyl-[acyl-carrier protein] => 3-Oxotetradecanoyl-[acp]. Dodecanoyl-[acyl-carrier protein] + Malonyl-[acyl-carrier protein] <=> 3-Oxotetradecanoyl-[acp] + CO2 + Acyl-carrier protein (R04726, EC 2.3.1.179, 2.3.1.85). Catalysed by fatty acid synthase, animal type: FASN; 3-oxoacyl-[acyl-carrier-protein] synthase II: OXSM.
22. 3-Oxotetradecanoyl-[acp] <=> (3R)-3-Hydroxytetradecanoyl-[acyl-carrier protein]. (3R)-3-Hydroxytetradecanoyl-[acyl-carrier protein] + NADP+ <=> 3-Oxotetradecanoyl-[acp] + NADPH + H+ (R04566, EC 2.3.1.85, 1.1.1.-). Catalysed by fatty acid synthase, animal type: FASN; carbonyl reductase 4 / 3-oxoacyl-[acyl-carrier protein] reductase beta subunit: CBR4.
23. (3R)-3-Hydroxytetradecanoyl-[acyl-carrier protein] <=> trans-Tetradec-2-enoyl-[acp]. (3R)-3-Hydroxytetradecanoyl-[acyl-carrier protein] <=> trans-Tetradec-2-enoyl-[acp] + H2O (R04568, EC 2.3.1.85, 4.2.1.-). Catalysed by fatty acid synthase, animal type: FASN; 3-hydroxyacyl-thioester dehydratase, animal type: HTD2.
24. trans-Tetradec-2-enoyl-[acp] <=> Tetradecanoyl-[acp]. Tetradecanoyl-[acp] + NADP+ <=> trans-Tetradec-2-enoyl-[acp] + NADPH + H+ (R04967, EC 2.3.1.85, 1.3.1.-). Catalysed by fatty acid synthase, animal type: FASN; mitochondrial enoyl-[acyl-carrier protein] reductase / trans-2-enoyl-CoA reductase: MECR.
25. Tetradecanoyl-[acp] + Malonyl-[acyl-carrier protein] => 3-Oxohexadecanoyl-[acp]. Tetradecanoyl-[acp] + Malonyl-[acyl-carrier protein] <=> 3-Oxohexadecanoyl-[acp] + CO2 + Acyl-carrier protein (R04968, EC 2.3.1.179, 2.3.1.85). Catalysed by fatty acid synthase, animal type: FASN; 3-oxoacyl-[acyl-carrier-protein] synthase II: OXSM.
26. 3-Oxohexadecanoyl-[acp] <=> (3R)-3-Hydroxypalmitoyl-[acyl-carrier protein]. (3R)-3-Hydroxypalmitoyl-[acyl-carrier protein] + NADP+ <=> 3-Oxohexadecanoyl-[acp] + NADPH + H+ (R04543, EC 2.3.1.85, 1.1.1.-). Catalysed by fatty acid synthase, animal type: FASN; carbonyl reductase 4 / 3-oxoacyl-[acyl-carrier protein] reductase beta subunit: CBR4.
27. (3R)-3-Hydroxypalmitoyl-[acyl-carrier protein] <=> trans-Hexadec-2-enoyl-[acp]. (3R)-3-Hydroxypalmitoyl-[acyl-carrier protein] <=> trans-Hexadec-2-enoyl-[acp] + H2O (R04544, EC 2.3.1.85, 4.2.1.-). Catalysed by fatty acid synthase, animal type: FASN; 3-hydroxyacyl-thioester dehydratase, animal type: HTD2.
28. trans-Hexadec-2-enoyl-[acp] <=> Hexadecanoyl-[acp]. Hexadecanoyl-[acp] + NADP+ <=> trans-Hexadec-2-enoyl-[acp] + NADPH + H+ (R04970, EC 2.3.1.85, 1.3.1.-). Catalysed by fatty acid synthase, animal type: FASN; mitochondrial enoyl-[acyl-carrier protein] reductase / trans-2-enoyl-CoA reductase: MECR.

Fatty acid biosynthesis, initiation (module M00082, complete in this genome):
1. Acetyl-CoA <=> Malonyl-CoA. ATP + Acetyl-CoA + HCO3- <=> ADP + Orthophosphate + Malonyl-CoA (R00742, EC 6.4.1.2). Catalysed by acetyl-CoA carboxylase / biotin carboxylase 2: ACACB (114219120); acetyl-CoA carboxylase / biotin carboxylase 1: ACACA (114213809).
2. Malonyl-CoA => Malonyl-[acyl-carrier protein]. Malonyl-CoA + Acyl-carrier protein <=> CoA + Malonyl-[acyl-carrier protein] (R01626, EC 2.3.1.39, 2.3.1.85). Catalysed by [acyl-carrier-protein] S-malonyltransferase: MCAT (114218539); fatty acid synthase, animal type: FASN.
3. From the substrate of step 1: Acetyl-CoA => Acetyl-[acyl-carrier protein]. Acetyl-CoA + Acyl-carrier protein <=> CoA + Acetyl-[acyl-carrier protein] (R01624, EC 2.3.1.85). Catalysed by fatty acid synthase, animal type: FASN.
4. Acetyl-[acyl-carrier protein] + Malonyl-[acyl-carrier protein] => Acetoacetyl-[acp]. Reaction R04355 (FASN, OXSM), as in step 1 of module M00083.

Further reactions:
* Hexadecanoic acid => Palmitoyl-CoA. ATP + Hexadecanoic acid + CoA <=> AMP + Palmitoyl-CoA + Diphosphate (R01280, EC 6.2.1.3). Catalysed by long-chain-fatty-acid---CoA ligase: ACSL5 (114200032), ACSL6 (114209511), ACSL3 (114210769), ACSL4 (114198328), ACSL1 (114206072); long-chain-fatty-acid---CoA ligase: ACSBG1 (114201264), 114226107, 114226108.
* Acyl-[acyl-carrier protein] + Malonyl-[acyl-carrier protein] => 3-Oxoacyl-[acyl-carrier protein]. Acyl-[acyl-carrier protein] + Malonyl-[acyl-carrier protein] <=> 3-Oxoacyl-[acyl-carrier protein] + CO2 + Acyl-carrier protein (R02768, EC 2.3.1.179). Catalysed by 3-oxoacyl-[acyl-carrier-protein] synthase II: OXSM.
* 3-Oxoacyl-[acyl-carrier protein] <=> (3R)-3-Hydroxyacyl-[acyl-carrier protein]. (3R)-3-Hydroxyacyl-[acyl-carrier protein] + NADP+ <=> 3-Oxoacyl-[acyl-carrier protein] + NADPH + H+ (R02767, EC 1.1.1.-). Catalysed by carbonyl reductase 4 / 3-oxoacyl-[acyl-carrier protein] reductase beta subunit: CBR4.
* (3R)-3-Hydroxyacyl-[acyl-carrier protein] <=> trans-2,3-Dehydroacyl-[acyl-carrier protein]. (3R)-3-Hydroxyacyl-[acyl-carrier protein] <=> trans-2,3-Dehydroacyl-[acyl-carrier protein] + H2O (R10208, EC 4.2.1.-). Catalysed by 3-hydroxyacyl-thioester dehydratase, animal type: HTD2.
* trans-2,3-Dehydroacyl-[acyl-carrier protein] <=> Acyl-[acyl-carrier protein]. Acyl-[acyl-carrier protein] + NADP+ <=> trans-2,3-Dehydroacyl-[acyl-carrier protein] + NADPH + H+ (R01404, EC 1.3.1.-). Catalysed by fatty acid synthase, animal type: FASN; mitochondrial enoyl-[acyl-carrier protein] reductase / trans-2-enoyl-CoA reductase: MECR.
* Hexadecanoyl-[acp] + Malonyl-[acyl-carrier protein] => 3-Oxostearoyl-[acp]. Hexadecanoyl-[acp] + Malonyl-[acyl-carrier protein] <=> 3-Oxostearoyl-[acp] + Acyl-carrier protein + CO2 (R07762, EC 2.3.1.179). Catalysed by 3-oxoacyl-[acyl-carrier-protein] synthase II: OXSM.
* Tetradecanoyl-[acp] => Tetradecanoic acid. Tetradecanoyl-[acp] + H2O <=> Acyl-carrier protein + Tetradecanoic acid (R08159, EC 3.1.2.14). Catalysed by fatty acid synthase, animal type: FASN.
* Hexadecanoyl-[acp] => Hexadecanoic acid. Hexadecanoyl-[acp] + H2O <=> Acyl-carrier protein + Hexadecanoic acid (R01706, EC 2.3.1.85). Catalysed by fatty acid synthase, animal type: FASN.
* Malonyl-CoA + Acetyl-CoA => Long-chain fatty acid. Acetyl-CoA + n Malonyl-CoA + 2n NADPH + 2n H+ <=> Long-chain fatty acid + n CO2 + 2n NADP+ + (n+1) CoA + n H2O (R05188, EC 2.3.1.85). Catalysed by fatty acid synthase, animal type: FASN.
* Long-chain fatty acid => Long-chain acyl-CoA. ATP + Long-chain fatty acid + CoA <=> AMP + Diphosphate + Long-chain acyl-CoA (R00390, EC 6.2.1.3). Catalysed by long-chain-fatty-acid---CoA ligase: ACSL5, ACSL6, ACSL3, ACSL4, ACSL1; long-chain-fatty-acid---CoA ligase: ACSBG1, 114226107, 114226108.
* Malonate => Malonyl-CoA. ATP + Malonate + CoA <=> AMP + Diphosphate + Malonyl-CoA (R12300, EC 6.2.1.76, 6.2.1.-). Catalysed by malonyl-CoA/methylmalonyl-CoA synthetase: ACSF3 (114201587).

Other genes on the map:
* HSD17B8 (114222161): estradiol 17-beta-dehydrogenase 8 [K13370; EC 1.1.1.62, 1.1.1.239]

Compounds on the reference map, across all species:
Acetyl-CoA; Malonyl-CoA; Palmitoyl-CoA; Acyl-[acyl-carrier protein]; Acyl-carrier protein; Hexadecanoic acid; Malonate; Long-chain fatty acid; 3-Oxoacyl-[acyl-carrier protein]; trans-2,3-Dehydroacyl-[acyl-carrier protein]; (9Z)-Octadecenoic acid; Oleoyl-[acyl-carrier protein]; Malonyl-[acyl-carrier protein]; (3R)-3-Hydroxyacyl-[acyl-carrier protein]; Octadecanoic acid; Decanoic acid; Dodecanoic acid; Long-chain acyl-CoA; Acetyl-[acyl-carrier protein]; Octadecanoyl-[acyl-carrier protein]; cis-Dec-3-enoyl-[acp]; But-2-enoyl-[acyl-carrier protein]; (3R)-3-Hydroxybutanoyl-[acyl-carrier protein]; (3R)-3-Hydroxydecanoyl-[acyl-carrier protein]; (3R)-3-Hydroxyoctanoyl-[acyl-carrier protein]; (3R)-3-Hydroxypalmitoyl-[acyl-carrier protein]; (3R)-3-Hydroxytetradecanoyl-[acyl-carrier protein]; Dodecanoyl-[acyl-carrier protein]; Acetoacetyl-[acp]; Butyryl-[acp]; 3-Oxohexanoyl-[acp]; (3R)-3-Hydroxyhexanoyl-[acyl-carrier protein]; trans-Hex-2-enoyl-[acp]; Hexanoyl-[acp]; 3-Oxooctanoyl-[acp]; trans-Oct-2-enoyl-[acp]; Octanoyl-[acp]; 3-Oxodecanoyl-[acp]; trans-Dec-2-enoyl-[acp]; Decanoyl-[acp]; 3-Oxododecanoyl-[acp]; (3R)-3-Hydroxydodecanoyl-[acyl-carrier protein]; trans-Dodec-2-enoyl-[acp]; 3-Oxotetradecanoyl-[acp]; trans-Tetradec-2-enoyl-[acp]; Tetradecanoyl-[acp]; 3-Oxohexadecanoyl-[acp]; trans-Hexadec-2-enoyl-[acp]; Hexadecanoyl-[acp]; Octanoic acid; Tetradecanoic acid; (9Z)-Hexadecenoic acid; 3-Oxostearoyl-[acp]; (3R)-3-Hydroxyoctadecanoyl-[acyl-carrier protein]; (2E)-Octadecenoyl-[acp]; Hexadecenoyl-[acyl-carrier protein]; Long-chain acyl-[acyl-carrier protein]; n-7 Unsaturated acyl-[acyl-carrier protein]

Modules complete in this genome:
* beta-Oxidation, acyl-CoA synthesis (M00086)
* Fatty acid biosynthesis, initiation (M00082)
* Fatty acid biosynthesis, elongation (M00083)
* Fatty acid biosynthesis in mitochondria, animals (M00873)

Related pathways:
* Citrate cycle (TCA cycle); Fatty acid elongation; Fatty acid degradation; beta-Alanine metabolism; Glycerolipid metabolism; Glycerophospholipid metabolism; Pyruvate metabolism; Lipoic acid metabolism
